Organism: Erigeron canadensis
Source: MapMan bin assignment (PLAZA 5.0)

Genes assigned to this bin (1):
- ECA248G3182

MapMan bin: Protein biosynthesis > organelle machinery > plastidial ribosome > large ribosomal subunit proteome > component psRPL4
Identifier: 17.7.2.1.4
Parent bin: Protein biosynthesis > organelle machinery > plastidial ribosome > large ribosomal subunit proteome
